Betaine biosynthesis via choline pathway in Fusarium oxysporum f. sp. raphani 54005

Class: Amine and polyamine biosynthesis. Proteins placed by automatic annotation (unreviewed entries).

Sub-pathway: betaine aldehyde from choline (monooxygenase route)
Step 1 of 1: choline monooxygenase (EC 1.14.15.7). Genes: FOQG_15450 (X0BDR6), FOQG_13534 (X0BJ01), FOQG_16029 (X0BKG3), FOQG_14920 (X0BPZ9), FOQG_11310 (X0BQP8), FOQG_13550 (X0BSX2), FOQG_07519 (X0CF02), FOQG_13676 (X0CH36)
  choline + 2 reduced [2Fe-2S]-[ferredoxin] + O2 + 2 H(+) = betaine aldehyde hydrate + 2 oxidized [2Fe-2S]-[ferredoxin] + H2O [RHEA:17769]
